Organism: Lonicera japonica
Source: MapMan bin assignment (PLAZA 5.0)

ESCRT-mediated sorting (49):
Lj2A1011T28, Lj1P1227T90, Lj4A901T13, Lj4A909T82, Lj7A695T38, Lj5C190T6, Lj7A671T44, Lj9A382T64, Lj2A489T53, Lj2A489T51, Lj4A29T65, Lj1A203T55, Lj4C194T2, Lj7A683T66, Lj2A981G72, Lj5A50T64, Lj6A761T53, Lju470C5T0, Lj3C923T8, Lj2A35T41, Lj7C543G12, Lj1A242G15, Lj3A1017T51, Lj8A114G38, Lj1A870G92,
Lj1C234G0, Lj7A670T60, Lj2A1147G70, Lj6A757T34, Lj2A30T111, Lj9P278T15, Lj9P516T96, Lj2C338T16, Lj8A133G65, Lj2A562G39, Lj4A110G75, Lj4A223T32, Lj9C650T3, Lj3A995G63, Lj4C20G11, Lj1C881T5, Lj4A314G21, Lj8A173T72, Lj8A114T37, Lj4A321T31, Lj6A763T32, Lj4A321T29, Lj6A757T33, Lju5057A0G54

Retromer-mediated protein recycling (13):
Lj8A60T49, Lj1A126G22, Lj1C1025T2, Lj4A222T55, Lj3A901G76, Lj8A623T19, Lj2A142G15, Lj4A501G12, Lj8A599T21, Lj1A123G47, Lj4A21G61, Lj4A511G17, Lj5A113G71

Ubiquitylated cargo adaptation (16):
Lj3C887G12, Lj3A943T27, Lj7A356G43, Lj1A67G43, Lj3A876T45, Lj9A425G47, Lj2A617G13, Lj8A591T17, Lj4C686T0, Lj3A827G68, Lj2C63T17, Lj3A1053T39, Lj8C599T3, Lj7C705T16, Lj2A423G53, Lj5C150G9

Recycling (3):
Lj1C1238G4, Lj8C173G6, Lj1C880T5

Clathrin-independent machinery (6):
Lj3A853T76, Lj3A853T80, Lj6A724T64, Lj8A731T42, Lj8C730T5, Lj8C731T5

MapMan bin: Vesicle trafficking > endocytic trafficking
Identifier: 22.4
Parent bin: Vesicle trafficking
Child terms with annotated genes: Vesicle trafficking > endocytic trafficking > ESCRT-mediated sorting (49); Vesicle trafficking > endocytic trafficking > Retromer-mediated protein recycling (13); Vesicle trafficking > endocytic trafficking > ubiquitylated cargo adaptation (16); Vesicle trafficking > endocytic trafficking > endocytic recycling (3); Vesicle trafficking > endocytic trafficking > clathrin-independent machinery (6)
